# Cellular respiration > oxidative phosphorylation > ATP synthase complex > assembly

Organism: Digitaria exilis
Source: MapMan bin assignment (PLAZA 5.0)

Cellular respiration > oxidative phosphorylation > ATP synthase complex > assembly > chaperone (ATP10) (2):
Dexi3A01G0013070, Dexi3B01G0013350

Cellular respiration > oxidative phosphorylation > ATP synthase complex > assembly > chaperone (ATP11) (1):
Dexi1B01G0003160

Cellular respiration > oxidative phosphorylation > ATP synthase complex > assembly > chaperone (ATP12) (2):
Dexi2A01G0035040, Dexi2B01G0033780

Identifier: 2.4.6.3
Parent bin: Cellular respiration > oxidative phosphorylation > ATP synthase complex
Child terms with annotated genes: Cellular respiration > oxidative phosphorylation > ATP synthase complex > assembly > chaperone (ATP10) (2); Cellular respiration > oxidative phosphorylation > ATP synthase complex > assembly > chaperone (ATP11) (1); Cellular respiration > oxidative phosphorylation > ATP synthase complex > assembly > chaperone (ATP12) (2)
